Organism: Zea mays Ki3
Source: MaizeGDB_E2P2_Ki3 E2P2 pathway table (computationally predicted pathway/genome database)

Steps:
1. H+ + 2 pyruvate => (S)-2-acetolactate + CO2 (EC 2.2.1.6)
   enzyme: acetolactate synthase, encoded by Zm00029ab115860, Zm00029ab187150, Zm00029ab190720, Zm00029ab251650, Zm00029ab256660
2. (S)-2-acetolactate + NADPH + H+ => (2R)-2,3-dihydroxy-3-methylbutanoate + NADP+ (EC 1.1.1.86)
   enzyme: ketol-acid reductoisomerase (NADP(+)), encoded by Zm00029ab160330, Zm00029ab163810, Zm00029ab359340
3. (2R)-2,3-dihydroxy-3-methylbutanoate => 3-methyl-2-oxobutanoate + H2O (EC 4.2.1.9)
   enzyme: dihydroxy-acid dehydratase, encoded by Zm00029ab040350, Zm00029ab182100
4. L-glutamate + 3-methyl-2-oxobutanoate <=> L-valine + 2-oxoglutarate (EC 2.6.1.42)
   enzyme: branched-chain-amino-acid transaminase, encoded by Zm00029ab009900, Zm00029ab018020, Zm00029ab023150, Zm00029ab075740, Zm00029ab421550

Genes (15): Zm00029ab115860, Zm00029ab187150, Zm00029ab190720, Zm00029ab251650, Zm00029ab256660, Zm00029ab160330, Zm00029ab163810, Zm00029ab359340, Zm00029ab040350, Zm00029ab182100, Zm00029ab009900, Zm00029ab018020, Zm00029ab023150, Zm00029ab075740, Zm00029ab421550

The pathway described above is: L-valine biosynthesis

Identifier: VALSYN-PWY
Pathway class: L-valine Biosynthesis
Linked pathways: 3-methyl-2-oxobutanoate -> phosphopantothenate biosynthesis I -> L-alanine biosynthesis I -> L-leucine biosynthesis
Evidence in the reference record: experimental

Summary (from the reference record of this pathway):
All three branched-chain amino acids, leucine, isoleucine and valine, are essential amino acids, which human and animals must obtain from their diet. The biosynthesis pathways in plants are largely inferred from microbial pathways. Valine and leucine are both derived from pyruvate. Their biosynthesis shares the same initial steps. On the other hand, isoleucine is derived from threonine. However, the isoleucine biosynthesis pathway is almost parallel to valine biosynthesis, except for its first step which involves a threonine deaminase. These two pathways share four common enzymes, each enzyme has dual substrate specificity. Many steps in the branched-chain amino acid biosynthesis pathways are commercially significant targets for herbicides. They include threonine deaminase, acetolactate synthase, and ketol-acid reductoisomerase. This pathway occurs in plastids.
